L-rhamnose metabolism in Rhizobium mesoamericanum STM3625

Class: Carbohydrate metabolism. Proteins placed by automatic annotation (unreviewed entries).

Member: L-rhamnose mutarotase (EC 5.1.3.32). Genes: yiiL (BN77_p10295, K0PYK7)
  alpha-L-rhamnose = beta-L-rhamnose [RHEA:25584]
